Organism: Mycobacterium shimoidei. Proteins placed by automatic annotation (unreviewed entries).

Sub-pathway: L-homocysteine from O-succinyl-L-homoserine
Step 1 of 1. Genes: metZ (MSP7336_00651, A0A375YU77)
  O-succinyl-L-homoserine + hydrogen sulfide = L-homocysteine + succinate [RHEA:27826]

Sub-pathway: L-homoserine from L-aspartate
Step 1 of 3: aspartate kinase (EC 2.7.2.4). Genes: MSP7336_01392 (A0A1E3TCQ1)
  L-aspartate + ATP = 4-phospho-L-aspartate + ADP [RHEA:23776]
Step 2 of 3: aspartate-semialdehyde dehydrogenase (EC 1.2.1.11). Genes: asd (MSP7336_01393, A0A375YWA2)
  L-aspartate 4-semialdehyde + phosphate + NADP(+) = 4-phospho-L-aspartate + NADPH + H(+) [RHEA:24284]
Step 3 of 3: homoserine dehydrogenase (EC 1.1.1.3). Genes: MSP7336_02514 (A0A375YZU7)
  L-homoserine + NAD(+) = L-aspartate 4-semialdehyde + NADH + H(+) [RHEA:15757]
  L-homoserine + NADP(+) = L-aspartate 4-semialdehyde + NADPH + H(+) [RHEA:15761]

Sub-pathway: L-methionine from L-homocysteine (MetE route)
Step 1 of 1: 5-methyltetrahydropteroyltriglutamate--homocysteine S-methyltransferase (EC 2.1.1.14). Genes: metE (MSP7336_02276, A0A375YYT5)
  5-methyltetrahydropteroyltri-L-glutamate + L-homocysteine = tetrahydropteroyltri-L-glutamate + L-methionine [RHEA:21196]

Sub-pathway: L-methionine from L-homocysteine (MetH route)
Step 1 of 1: methionine synthase (EC 2.1.1.13). Genes: MSP7336_03240 (A0A375Z1J5)
  (6S)-5-methyl-5,6,7,8-tetrahydrofolate + L-homocysteine = (6S)-5,6,7,8-tetrahydrofolate + L-methionine [RHEA:11172]

Sub-pathway: O-acetyl-L-homoserine from L-homoserine
Step 1 of 1: homoserine O-acetyltransferase (EC 2.3.1.31). Genes: metXA (MSP7336_00097, A0A1E3TIA5)
  L-homoserine + acetyl-CoA = O-acetyl-L-homoserine + CoA [RHEA:13701]

Pathway: L-methionine biosynthesis via de novo pathway (amino-acid biosynthesis) in Mycobacterium shimoidei.
